MapMan bin: Nucleotide metabolism > deoxynucleotides > biosynthesis > ribonucleoside-diphosphate reductase heterodimer > small subunit
Species: Glycine max
Database: MapMan bin assignment (PLAZA 5.0)
Identifier: 6.3.1.1.2
Parent bin: Nucleotide metabolism > deoxynucleotides > biosynthesis > ribonucleoside-diphosphate reductase heterodimer

Genes assigned to this bin (4):
LOC100779885, LOC100790224, LOC100820622, LOC547521
